Valine, leucine and isoleucine biosynthesis - Tabrizicola piscis
KEGG pathway taw00290
Organism: Tabrizicola piscis (Prokaryotes > Bacteria > Alphaproteobacteria > Tabrizicola)
The steps and any description are KEGG's general ones. This genome's genes are matched to them by orthology.
Class: Metabolism > Amino acid metabolism

## Valine/isoleucine biosynthesis, pyruvate => valine / 2-oxobutanoate => isoleucine (module M00019, complete in this genome)
1. Pyruvate => (S)-2-Acetolactate. (S)-2-Acetolactate + CO2 <=> 2 Pyruvate (R00226, EC 2.2.1.6). Catalysed by acetolactate synthase I/II/III large subunit: EI545_01060, EI545_02745, EI545_07475, EI545_11955; acetolactate synthase I/III small subunit: ilvN (EI545_01075).
2. (S)-2-Acetolactate <=> 3-Hydroxy-3-methyl-2-oxobutanoic acid (R05071, EC 1.1.1.86). Catalysed by ketol-acid reductoisomerase: ilvC (EI545_02530).
3. 3-Hydroxy-3-methyl-2-oxobutanoic acid <=> (R)-2,3-Dihydroxy-3-methylbutanoate. (R)-2,3-Dihydroxy-3-methylbutanoate + NADP+ <=> 3-Hydroxy-3-methyl-2-oxobutanoic acid + NADPH + H+ (R04440, EC 1.1.1.86). Catalysed by ketol-acid reductoisomerase: ilvC.
* Alternative to steps 2-3: (S)-2-Acetolactate => (R)-2,3-Dihydroxy-3-methylbutanoate. (R)-2,3-Dihydroxy-3-methylbutanoate + NADP+ <=> (S)-2-Acetolactate + NADPH + H+ (R04439, EC 1.1.1.86). Catalysed by ketol-acid reductoisomerase: ilvC.
4. (R)-2,3-Dihydroxy-3-methylbutanoate => 3-Methyl-2-oxobutanoic acid. (R)-2,3-Dihydroxy-3-methylbutanoate <=> 3-Methyl-2-oxobutanoic acid + H2O (R04441, EC 4.2.1.9). Catalysed by dihydroxy-acid dehydratase: ilvD (EI545_09165).
5. 3-Methyl-2-oxobutanoic acid => L-Valine. L-Valine + 2-Oxoglutarate <=> 3-Methyl-2-oxobutanoic acid + L-Glutamate (R01214, EC 2.6.1.42). Catalysed by branched-chain amino acid aminotransferase: EI545_10275, EI545_10730.
6. New starting compound: 2-Oxobutanoate => (S)-2-Aceto-2-hydroxybutanoate. Pyruvate + 2-Oxobutanoate <=> (S)-2-Aceto-2-hydroxybutanoate + CO2 (R08648, EC 2.2.1.6). Catalysed by acetolactate synthase I/II/III large subunit: EI545_01060, EI545_02745, EI545_07475, EI545_11955; acetolactate synthase I/III small subunit: ilvN.
7. (S)-2-Aceto-2-hydroxybutanoate <=> (R)-3-Hydroxy-3-methyl-2-oxopentanoate (R05069, EC 1.1.1.86). Catalysed by ketol-acid reductoisomerase: ilvC.
8. (R)-3-Hydroxy-3-methyl-2-oxopentanoate <=> (R)-2,3-Dihydroxy-3-methylpentanoate. (R)-2,3-Dihydroxy-3-methylpentanoate + NADP+ <=> (R)-3-Hydroxy-3-methyl-2-oxopentanoate + NADPH + H+ (R05068, EC 1.1.1.86). Catalysed by ketol-acid reductoisomerase: ilvC.
9. (R)-2,3-Dihydroxy-3-methylpentanoate => (S)-3-Methyl-2-oxopentanoic acid. (R)-2,3-Dihydroxy-3-methylpentanoate <=> (S)-3-Methyl-2-oxopentanoic acid + H2O (R05070, EC 4.2.1.9). Catalysed by dihydroxy-acid dehydratase: ilvD.
10. (S)-3-Methyl-2-oxopentanoic acid => L-Isoleucine. L-Isoleucine + 2-Oxoglutarate <=> (S)-3-Methyl-2-oxopentanoic acid + L-Glutamate (R02199, EC 2.6.1.42). Catalysed by branched-chain amino acid aminotransferase: EI545_10275, EI545_10730.

## Leucine biosynthesis, 2-oxoisovalerate => 2-oxoisocaproate (module M00432, complete in this genome)
1. 3-Methyl-2-oxobutanoic acid + Acetyl-CoA => alpha-Isopropylmalate. alpha-Isopropylmalate + CoA <=> Acetyl-CoA + 3-Methyl-2-oxobutanoic acid + H2O (R01213, EC 2.3.3.13). Catalysed by 2-isopropylmalate synthase: EI545_00345, EI545_07350.
2. alpha-Isopropylmalate <=> (2R,3S)-3-Isopropylmalate. alpha-Isopropylmalate <=> 2-Isopropylmaleate + H2O (R03968, EC 4.2.1.33). Catalysed by 3-isopropylmalate/(R)-2-methylmalate dehydratase large subunit: leuC (EI545_08980); 3-isopropylmalate/(R)-2-methylmalate dehydratase small subunit: leuD (EI545_08965). Then: (2R,3S)-3-Isopropylmalate <=> 2-Isopropylmaleate + H2O (R04001, EC 4.2.1.33). Catalysed by 3-isopropylmalate/(R)-2-methylmalate dehydratase large subunit: leuC; 3-isopropylmalate/(R)-2-methylmalate dehydratase small subunit: leuD.
3. (2R,3S)-3-Isopropylmalate => 4-Methyl-2-oxopentanoate. (2R,3S)-3-Isopropylmalate + NAD+ <=> (2S)-2-Isopropyl-3-oxosuccinate + NADH + H+ (R04426, EC 1.1.1.85). Catalysed by 3-isopropylmalate dehydrogenase: leuB (EI545_08950). Then: 4-Methyl-2-oxopentanoate + CO2 <=> (2S)-2-Isopropyl-3-oxosuccinate (R01652). Non-enzymatic.

## Isoleucine biosynthesis, pyruvate => 2-oxobutanoate (module M00535, partly present)
1. Pyruvate => (R)-2-Methylmalate. Reaction R07399. No gene is listed for this step.
2. (R)-2-Methylmalate => 2-Methylmaleate. (R)-2-Methylmalate <=> 2-Methylmaleate + H2O (R03896, EC 4.2.1.35). Catalysed by 3-isopropylmalate/(R)-2-methylmalate dehydratase large subunit: leuC; 3-isopropylmalate/(R)-2-methylmalate dehydratase small subunit: leuD.
3. 2-Methylmaleate => D-erythro-3-Methylmalate. 2-Methylmaleate + H2O <=> D-erythro-3-Methylmalate (R03898, EC 4.2.1.35). Catalysed by 3-isopropylmalate/(R)-2-methylmalate dehydratase large subunit: leuC; 3-isopropylmalate/(R)-2-methylmalate dehydratase small subunit: leuD.
4. D-erythro-3-Methylmalate => 2-Oxobutanoate. 2-Oxobutanoate + CO2 + NADH + H+ <=> D-erythro-3-Methylmalate + NAD+ (R00994, EC 1.1.1.85). Catalysed by 3-isopropylmalate dehydrogenase: leuB.

## Further reactions
* L-Threonine => 2-Oxobutanoate. L-Threonine <=> 2-Oxobutanoate + Ammonia (R00996, EC 4.3.1.19). Catalysed by threonine dehydratase: ilvA (EI545_10700), EI545_15465.
* L-Leucine <=> 4-Methyl-2-oxopentanoate. L-Leucine + 2-Oxoglutarate <=> 4-Methyl-2-oxopentanoate + L-Glutamate (R01090, EC 2.6.1.42). Catalysed by branched-chain amino acid aminotransferase: EI545_10275, EI545_10730.

## Modules complete in this genome
* Valine/isoleucine biosynthesis, pyruvate => valine / 2-oxobutanoate => isoleucine (M00019)
* Isoleucine biosynthesis, threonine => 2-oxobutanoate => isoleucine (M00570)
* Leucine biosynthesis, 2-oxoisovalerate => 2-oxoisocaproate (M00432)
